A KEGG organism pathway
Organism: Rhizosphaericola mali (Prokaryotes > Bacteria > Bacteroidota > Rhizosphaericola)
Derived from the reference map by orthology, which does not show that the pathway is active here.

Reactions:
  Succinate semialdehyde => Succinate. Succinate semialdehyde + NAD+ + H2O <=> Succinate + NADH + H+ (R00713, EC 1.2.1.16). Catalysed by succinate-semialdehyde dehydrogenase / glutarate-semialdehyde dehydrogenase: E0W69_004325, E0W69_012360.
  Succinate semialdehyde => Succinate. Succinate semialdehyde + NADP+ + H2O <=> Succinate + NADPH + H+ (R00714, EC 1.2.1.16, 1.2.1.79). Catalysed by succinate-semialdehyde dehydrogenase / glutarate-semialdehyde dehydrogenase: E0W69_004325, E0W69_012360.
  Succinate <=> Fumarate. Quinone + Succinate <=> Hydroquinone + Fumarate (R02164, EC 1.3.5.1). Catalysed by succinate dehydrogenase flavoprotein subunit: E0W69_011395; succinate dehydrogenase iron-sulfur subunit: E0W69_011390; succinate dehydrogenase cytochrome b subunit: E0W69_011400.
  Pyruvate => (S)-2-Acetolactate. (S)-2-Acetolactate + CO2 <=> 2 Pyruvate (R00226, EC 2.2.1.6). Catalysed by acetolactate synthase I/II/III large subunit: alsS (E0W69_010280), ilvB (E0W69_011065), E0W69_011180; acetolactate synthase I/III small subunit: ilvN (E0W69_011070).
  (S)-2-Acetolactate => (R)-Acetoin. (S)-2-Acetolactate <=> (R)-Acetoin + CO2 (R02948, EC 4.1.1.5). Catalysed by acetolactate decarboxylase: budA (E0W69_010285).
  (R)-Acetoin <=> (R,R)-Butane-2,3-diol. (R,R)-Butane-2,3-diol + NAD+ <=> (R)-Acetoin + NADH + H+ (R02946, EC 1.1.1.4). Catalysed by meso-butanediol dehydrogenase / (S,S)-butanediol dehydrogenase / diacetyl reductase: E0W69_003035.
  Diacetyl => (R)-Acetoin. (R)-Acetoin + NAD+ <=> Diacetyl + NADH + H+ (R02855, EC 1.1.1.303). Catalysed by meso-butanediol dehydrogenase / (S,S)-butanediol dehydrogenase / diacetyl reductase: E0W69_003035.
  Diacetyl => (S)-Acetoin. Diacetyl + NADH + H+ <=> (S)-Acetoin + NAD+ (R09078, EC 1.1.1.304). Catalysed by meso-butanediol dehydrogenase / (S,S)-butanediol dehydrogenase / diacetyl reductase: E0W69_003035.
  (S)-Acetoin <=> (S,S)-Butane-2,3-diol. (S,S)-Butane-2,3-diol + NAD+ <=> (S)-Acetoin + NADH + H+ (R03707, EC 1.1.1.76). Catalysed by meso-butanediol dehydrogenase / (S,S)-butanediol dehydrogenase / diacetyl reductase: E0W69_003035.
  Crotonoyl-CoA => Butanoyl-CoA. Butanoyl-CoA + NAD+ <=> Crotonoyl-CoA + NADH + H+ (R01171, EC 1.3.1.44). Catalysed by enoyl-[acyl-carrier protein] reductase / trans-2-enoyl-CoA reductase (NAD+): E0W69_000590.
  (S)-3-Hydroxybutanoyl-CoA <=> Acetoacetyl-CoA. (S)-3-Hydroxybutanoyl-CoA + NAD+ <=> Acetoacetyl-CoA + NADH + H+ (R01975, EC 1.1.1.35). Catalysed by 3-hydroxyacyl-CoA dehydrogenase: E0W69_012285.
  Succinyl-CoA <=> Succinate. Succinyl-CoA + Acetate <=> Acetyl-CoA + Succinate (R10343, EC 2.8.3.18). Catalysed by succinyl-CoA:acetate CoA-transferase: E0W69_000270.
  meso-2,3-Butanediol <=> (R)-Acetoin. meso-2,3-Butanediol + NAD+ <=> (R)-Acetoin + NADH + H+ (R10505, EC 1.1.1.-). Catalysed by meso-butanediol dehydrogenase / (S,S)-butanediol dehydrogenase / diacetyl reductase: E0W69_003035.

Name of this pathway: Butanoate metabolism - Rhizosphaericola mali
KEGG pathway arac00650
Class: Metabolism > Carbohydrate metabolism
